One subsystem of Gut microbiome atlas model msp_0185, a genome-scale metabolic model of unclassified Lachnospiraceae (metagenomic species pangenome msp_0185): 22 reactions.
The model file names no subsystems; reactions are grouped by the subsystem or pathway that their identifiers have in BiGG, VMH, KEGG or MetaCyc, so a group may be only a fragment of its pathway.

reaction | equation | compartment | EC | gene rule | PMID
Hexosaminidase | H2O + Chitobiose => 2 N-Acetyl-D-glucosamine | cytosol | 3.2.1.52 | - | -
Protein-N(pai)-phosphohistidine:sugar N(pai)-phosphotransferase | H+ + N-Acetyl-D-glucosamine + Protein N-pros-phosphohistidine => N-Acetyl-D-glucosamine 6-phosphate + Protein histidine | cytosol | 2.7.1.69 | - | -
N-Acetyl-D-glucosamine-6-phosphate amidohydrolase | H2O + N-Acetyl-D-glucosamine 6-phosphate => Acetate + D-Glucosamine phosphate | cytosol | 3.5.1.25 | - | -
D-Glucosamine-6-phosphate ketol-isomerase(deaminating) | H2O + D-Glucosamine phosphate <=> NH3 + D-fructose-6-phosphate | cytosol | 3.5.99.6 | - | -
D-Glucosamine 1-phosphate 1,6-phosphomutase | D-Glucosamine1-phosphate <=> D-Glucosamine phosphate | cytosol | 5.4.2.10, 5.4.2.2 | - | -
Protein-N(pai)-phosphohistidine:sugar N(pai)-phosphotransferase | N-Acetylmuramate + Protein N-pros-phosphohistidine <=> Protein histidine + MurNAc 6-phosphate | cytosol | 2.7.1.69 | - | -
N-acetylmuramate 6-phosphate hydrolase | H2O + MurNAc 6-phosphate => D-Lactate + N-Acetyl-D-glucosamine 6-phosphate | cytosol | 4.2.1.126 | - | -
N-Acetylneuraminate pyruvate-lyase (pyruvate-phosphorylating) | H2O + Phosphoenolpyruvate + N-Acetyl-D-mannosamine => Phosphate + H+ + Neu5Ac | cytosol | 2.5.1.56, 4.1.3.19 | - | -
CTP:N-acylneuraminate cytidylyltransferase | CTP + Neu5Ac => PPi + CMP-N-acetylneuraminate | cytosol | 2.7.7.43 | - | -
CTP:N-acylneuraminate cytidylyltransferase | CTP + NeuNGc => PPi + CMP-NeuNGc | cytosol | 2.7.7.43 | - | -
N-Acetylneuraminate 9-phosphate pyruvate-lyase | H2O + Phosphoenolpyruvate + N-Acetylmannosamine 6-phosphate => Phosphate + H+ + N-Acetylneuraminate 9-phosphate | cytosol | 2.5.1.56, 2.5.1.57 | - | -
UDP-2-acetamido-4-amino-2,4,6-trideoxyglucose:2-oxoglutarate | 2-Oxoglutarate + UDP-2-acetamido-4-amino-2,4,6-trideoxyglucose => L-Glutamate + UDP-2-acetamido-4-dehydro-2,6-dideoxyglucose | cytosol | 2.6.1.34 | - | -
Acetyl-CoA:D-glucosamine-1-phosphate N-acetyltransferase | Acetyl-CoA + D-Glucosamine1-phosphate => CoA + H+ + N-Acetyl-D-glucosamine1-phosphate | cytosol | 2.3.1.157, 2.3.1.4 | - | -
UTP:N-acetyl-alpha-D-glucosamine-1-phosphate uridylyltransferase | UTP + N-Acetyl-D-glucosamine1-phosphate <=> PPi + UDP-N-acetylglucosamine | cytosol | 2.7.7.23 | - | -
UDP-N-acetyl-D-glucosamine 4-epimerase | UDP-N-acetylglucosamine <=> UDP-N-acetyl-D-galactosamine | cytosol | 5.1.3.7 | - | -
rxn04703 | H2O + 2 NAD + UDP-N-acetyl-D-galactosamine => 2 NADH + 3 H+ + UDP-N-acetyl-D-galactosaminuronic acid | cytosol | 1.1.1.- | - | -
Phosphoenolpyruvate:UDP-N-acetyl-D-glucosamine | UDP-N-acetylglucosamine + Phosphoenolpyruvate <=> Phosphate + H+ + UDP-N-acetylglucosamine enolpyruvate | cytosol | 2.5.1.7 | - | -
UDP-N-acetylmuramate:NADP+ oxidoreductase | NADH + H+ + UDP-N-acetylglucosamine enolpyruvate => NAD + UDP-MurNAc | cytosol | 1.1.1.158 | - | -
UDP-N-acetylmuramate:NADP+ oxidoreductase | NADPH + H+ + UDP-N-acetylglucosamine enolpyruvate => NADP + UDP-MurNAc | cytosol | 1.1.1.158 | - | -
rxn07473 | NAD + UDPglucuronate <=> NADH + CO2 + UDP-L-Ara4O | cytosol | 1.1.1.- | - | -
rxn07475 | 10-Formyltetrahydrofolate + UDP-L-Ara4N => H+ + Tetrahydrofolate + UDP-L-Ara4FN | cytosol | 2.1.2.- | - | -
rxn07476 | Undecaprenylphosphate + UDP-L-Ara4FN <=> UDP + Undecaprenyl phosphate alpha-L-Ara4FN | cytosol | 2.7.8.- | - | -

Subsystem: Amino sugar and nucleotide sugar metabolism